Biotin biosynthesis in Empedobacter tilapiae

Class: Cofactor biosynthesis. Proteins placed by automatic annotation (unreviewed entries).

Sub-pathway: 7,8-diaminononanoate from 8-amino-7-oxononanoate (SAM route)
Step 1 of 1: adenosylmethionine--8-amino-7-oxononanoate transaminase (EC 2.6.1.62). Genes: bioA (E4J94_14910, A0A4Z1BFC3)
  (8S)-8-amino-7-oxononanoate + S-adenosyl-L-methionine = S-adenosyl-4-methylsulfanyl-2-oxobutanoate + (7R,8S)-7,8-diammoniononanoate [RHEA:16861]

Sub-pathway: biotin from 7,8-diaminononanoate
Step 1 of 2: dethiobiotin synthase (EC 6.3.3.3). Genes: bioD (E4J94_14920, A0A4Z1BTE1)
  (7R,8S)-7,8-diammoniononanoate + CO2 + ATP = (4R,5S)-dethiobiotin + ADP + phosphate + 3 H(+) [RHEA:15805]
Step 2 of 2: biotin synthase (EC 2.8.1.6). Genes: bioB (E4J94_14915, A0A4Z1BES4)
  (4R,5S)-dethiobiotin + (sulfur carrier)-SH + 2 reduced [2Fe-2S]-[ferredoxin] + 2 S-adenosyl-L-methionine = (sulfur carrier)-H + biotin + 2 5'-deoxyadenosine + 2 L-methionine + 2 oxidized [2Fe-2S]-[ferredoxin] [RHEA:22060]
